MapMan bin: External stimuli response > symbiont > symbiosis signalling pathway > CCaMK-IPD3 kinase complex > component IPD3/CYCLOPS
Species: Setaria italica
Database: MapMan bin assignment (PLAZA 5.0)
Identifier: 26.10.1.5.2
Parent bin: External stimuli response > symbiont > symbiosis signalling pathway > CCaMK-IPD3 kinase complex

Genes assigned to this bin (1):
- Seita.4G012000
